pyridoxal 5'-phosphate salvage I

Organism: Musa acuminata
Source: BananaCyc enzyme list, placed on PMN pathways by enzyme name (computationally predicted pathway/genome database)

Reactions in order:
1. H+ + NADPH + pyridoxal <=> NADP+ + pyridoxine (EC 1.1.1.65; PYRIDOXINE-4-DEHYDROGENASE-RXN)
   enzyme: pyridoxine 4-dehydrogenase, encoded by MA04_G19930, MA04_G38310
2. ATP + pyridoxine => H+ + ADP + pyridoxine 5'-phosphate (EC 2.7.1.35; PNKIN-RXN)
   no enzyme is linked to this step in the database
3. dioxygen + pyridoxine 5'-phosphate => hydrogen peroxide + pyridoxal 5'-phosphate (EC 1.4.3.5; PNPOXI-RXN)
   enzyme: pyridoxine 5'-phosphate oxidase, encoded by MA02_G24170, MA04_G31380
4. ATP + pyridoxamine => H+ + ADP + pyridoxamine 5'-phosphate (EC 2.7.1.35; PYRAMKIN-RXN)
   no enzyme is linked to this step in the database
5. dioxygen + H2O + pyridoxamine 5'-phosphate => ammonium + hydrogen peroxide + pyridoxal 5'-phosphate (EC 1.4.3.5; PMPOXI-RXN)
   enzyme: pyridoxamine 5'-phosphate oxidase, encoded by MA02_G24170, MA04_G31380
6. pyridoxal + ATP => pyridoxal 5'-phosphate + H+ + ADP (EC 2.7.1.35; PYRIDOXKIN-RXN)
   enzyme: pyridoxal kinase, encoded by MA01_G05760, MA01_G14270

Genes (6): MA04_G19930, MA04_G38310, MA02_G24170, MA04_G31380, MA01_G05760, MA01_G14270

Identifier: PLPSAL-PWY
Synonyms: vitamin B6 salvage I
Pathway class: Vitamin B6 Biosynthesis
Evidence in the reference record: experimental

Summary (from the reference record of this pathway):
General background: Vitamin B6 (VB6) exists in various forms such as the vitamers pyridoxal, pyridoxine and pyridoxamine from which the corresponding phosphorylated derivatives are formed. The active form of vitamin B6, i.e. pyridoxal 5'-phosphate (PLP) is metabolized via two pathways, the de novo biosynthetic pathway and the salvage pathway (this pathway) [PMID 16157873] [PMID 17512961]. VB6 is of essential importance for the survival of any organism as it acts as coenzyme for many enzymes (e.g. transaminases, decarboxylases, dehydratases, racemases) involved in the metabolism of amino acids [PMID 2192609]. In addition, VB6 has been shown to possess a perceived anti-oxidative property which biological significance however remains to be determined [PMID 10687384]. Animals do not have the metabolic ability to biosynthesize VB6 and have to intake the vitamin in their diet. It has been a subject of research to evaluate the evolution of the biosynthesis of vitamin B6 and derivatives in eubacteria, archaebacteria, and eukaryotes indicating the dynamic nature of this pathway, retention of enzymes/reactions involved in the interconversion of a range of vitamers [PMID 10024608] and the resulting differentiation of heterotrophy among the various species [PMID 15483325]. About the pathway: The pyridoxal 5'-phosphate salvage pathway comprises two main reactions catalyzed by pyridoxal kinase (PK) and pyridoxine 5'-phosphate oxidase (PPOX). The former enzyme catalyzes the transfer of a phosphate group from ATP to the 5-hydroxyl group of the B6 vitamers pyridoxal, pyridoxine and pyridoxamine, hence creating either the final pyridoxal 5'-phosphate (PLP) or the phosphorylated intermediates of pyridoxine and pyridoxamine. The enzyme has been isolated from and partially characterized in Arabidopsis thaliana being shown a close similarity to the structure of the mammalian counterpart enzyme [PMID 12244454]. In addition, pyridoxal kinase from Arabidopsis also was shown to contribute to the regulation of Na(+) and K(+) homeostasis [PMID 11910005] and root hair development in Arabidopsis [PMID 12068103]. The 5'-phosphorylated intermediates of pyridoxine and pyridoxamine are substrates for the bifunctional pyridoxine (pyridoxamine) 5'-phosphate oxidase (PPOX) catalyzing their oxidative conversion to pyridoxal 5'-phosphate (PLP). Two isoforms of this enzyme had been partially purified and characterized from wheat expressing different preferences for either pyridoxine 5'- phosphate alone or for both pyridoxine and pyridoxamine 5'-phosphate [PMID 7138019]. The gene encoding PPOX has also been cloned from Arabidopsis, recombinant expressed and partially characterized. In contrary to pyridoxal kinase (PK) predicted to be a cytosolic protein [PMID 12068103] the gene encoding pyridoxine (pyridoxamine) 5'-phosphate oxidase carries a N-terminal plastidial targeting signal [PMID 17224143].
